Organism: Fluviibacter phosphoraccumulans. Proteins placed by automatic annotation (unreviewed entries).

Sub-pathway: L-histidine from 5-phospho-alpha-D-ribose 1-diphosphate
Step 1 of 9: ATP phosphoribosyltransferase (EC 2.4.2.17). Genes: hisG (ICHIAU1_21860, A0A679I5X4)
  1-(5-phospho-beta-D-ribosyl)-ATP + diphosphate = 5-phospho-alpha-D-ribose 1-diphosphate + ATP [RHEA:18473]
Step 2 of 9: phosphoribosyl-ATP diphosphatase (EC 3.6.1.31). Genes: hisE (ICHIAU1_21760, A0A679I5W7)
  1-(5-phospho-beta-D-ribosyl)-ATP + H2O = 1-(5-phospho-beta-D-ribosyl)-5'-AMP + diphosphate + H(+) [RHEA:22828]
Step 3 of 9: phosphoribosyl-AMP cyclohydrolase (EC 3.5.4.19); phosphoribosyl-ATP diphosphatase (EC 3.6.1.31). Genes: hisI (ICHIAU1_21770, A0A679I6V2)
  1-(5-phospho-beta-D-ribosyl)-5'-AMP + H2O = 1-(5-phospho-beta-D-ribosyl)-5-[(5-phospho-beta-D-ribosylamino)methylideneamino]imidazole-4-carboxamide [RHEA:20049]
  1-(5-phospho-beta-D-ribosyl)-ATP + H2O = 1-(5-phospho-beta-D-ribosyl)-5'-AMP + diphosphate + H(+) [RHEA:22828]
Step 4 of 9: 1-(5-phosphoribosyl)-5-[(5-phosphoribosylamino)methylideneamino]imidazole-4-carboxamide isomerase (EC 5.3.1.16). Genes: hisA (ICHIAU1_21790, A0A679HTT6)
  1-(5-phospho-beta-D-ribosyl)-5-[(5-phospho-beta-D-ribosylamino)methylideneamino]imidazole-4-carboxamide = 5-[(5-phospho-1-deoxy-D-ribulos-1-ylimino)methylamino]-1-(5-phospho-beta-D-ribosyl)imidazole-4-carboxamide [RHEA:15469]
Step 5 of 9: imidazole glycerol-phosphate synthase (EC 4.3.2.10). Genes: hisF (ICHIAU1_21780, A0A679IDK9)
  5-[(5-phospho-1-deoxy-D-ribulos-1-ylimino)methylamino]-1-(5-phospho-beta-D-ribosyl)imidazole-4-carboxamide + L-glutamine = D-erythro-1-(imidazol-4-yl)glycerol 3-phosphate + 5-amino-1-(5-phospho-beta-D-ribosyl)imidazole-4-carboxamide + L-glutamate + H(+) [RHEA:24793]
Step 5 of 9: imidazole glycerol-phosphate synthase (EC 4.3.2.10); glutaminase (EC 3.5.1.2). Genes: hisH (ICHIAU1_21800, A0A679HXY8)
  5-[(5-phospho-1-deoxy-D-ribulos-1-ylimino)methylamino]-1-(5-phospho-beta-D-ribosyl)imidazole-4-carboxamide + L-glutamine = D-erythro-1-(imidazol-4-yl)glycerol 3-phosphate + 5-amino-1-(5-phospho-beta-D-ribosyl)imidazole-4-carboxamide + L-glutamate + H(+) [RHEA:24793]
  L-glutamine + H2O = L-glutamate + NH4(+) [RHEA:15889]
Step 6 of 9: imidazoleglycerol-phosphate dehydratase (EC 4.2.1.19). Genes: hisB (ICHIAU1_21810, A0A679HUS0)
  D-erythro-1-(imidazol-4-yl)glycerol 3-phosphate = 3-(imidazol-4-yl)-2-oxopropyl phosphate + H2O [RHEA:11040]
Step 7 of 9: histidinol-phosphate transaminase (EC 2.6.1.9). Genes: hisC (ICHIAU1_21820, A0A679IA40), hisC2 (ICHIAU1_22740, A0A7R6R3Y3)
  L-histidinol phosphate + 2-oxoglutarate = 3-(imidazol-4-yl)-2-oxopropyl phosphate + L-glutamate [RHEA:23744]
Step 9 of 9: histidinol dehydrogenase (EC 1.1.1.23). Genes: hisD (ICHIAU1_21850, A0A679IB36)
  L-histidinol + 2 NAD(+) + H2O = L-histidine + 2 NADH + 3 H(+) [RHEA:20641]

Not placed at a step:
Other members. Genes: hisZ (ICHIAU1_11160, A0A679I2T0)

Pathway: L-histidine biosynthesis (amino-acid biosynthesis) in Fluviibacter phosphoraccumulans.
